Pathway: mRNA surveillance pathway - Numenius arquata (Eurasian curlew)
KEGG pathway narq03015
Organism: Numenius arquata (Eurasian curlew) (Eukaryotes > Animals > Birds > other Neoaves)
The steps and any description are KEGG's general ones. This genome's genes are matched to them by orthology.
Only part of this genome's gene assignments is listed here.
Class: Genetic Information Processing > Translation

The mRNA surveillance pathway is a quality control mechanism that detects and degrades abnormal mRNAs. These pathways include nonsense-mediated mRNA decay (NMD), nonstop mRNA decay (NSD), and no-go decay (NGD). NMD is a mechanism that eliminates mRNAs containing premature translation-termination codons (PTCs). In vertebrates, PTCs trigger efficient NMD when located upstream of an exon junction complex (EJC). Upf3, together with Upf1 and Upf2, may signal the presence of the PTC to the 5'end of the transcript, resulting in decapping and rapid exonucleolytic digestion of the mRNA. In the NSD pathway, which targets mRNAs lacking termination codons, the ribosome is believed to translate through the 3' untranslated region and stall at the end of the poly(A) tail. NSD involves an eRF3-like protein, Ski7p, which is hypothesized to bind the empty A site of the ribosome and recruit the exosome to degrade the mRNA from the 3' end. NGD targets mRNAs with stalls in translation elongation for endonucleolytic cleavage in a process involving the Dom34 and Hbs1 proteins.

Interactions and regulation (reference wiring, genes placed by orthology)
* NCBP1 binds NCBP2/141464618 [NCBP2] and UPF1.
* NUDT21 binds CPSF7/CPSF6.
* CLP1 binds PCF11.
* The complex of FIP1L1/141465105 [FIP1L1] + CPSF3 + CPSF2 + CPSF4 binds the complex of WDR33 + WDR82 + PPP1CB/PPP1CC/PPP1CA + SSU72.
* SYMPK binds the complex of CSTF1 + CSTF2 + CSTF3.
* The complex of UPF1 + UPF2 + UPF3B binds GSPT1.
* GSPT1 binds PABPC1/PABPC1L/PABPC4.
* SMG1 binds PPP2CB group (PPP2CB, PPP2CA, PPP2R1A, PPP2R2C, PPP2R2B, PPP2R2D, PPP2R2A, PPP2R3C, PPP2R3A, PPP2R3B, PPP2R5D, PPP2R5C, PPP2R5E, PPP2R5A) and SMG7.
* SMG1 activates UPF1 by phosphorylation and binding.
* SMG7 binds SMG5 and UPF1.
* SMG5 binds UPF1.
* PPP2CB group binds SMG5 and SMG6.
* SMG6 binds UPF1.

Genes
* RNMT (141463816): mRNA (guanine-N7-)-methyltransferase [K00565; EC 2.1.1.56]
* GSPT1 (141472028): peptide chain release factor subunit 3 [K03267]
* PPP2R1A (141478055): serine/threonine-protein phosphatase 2A regulatory subunit A [K03456]
* PPP2R2C (141464316): serine/threonine-protein phosphatase 2A regulatory subunit B [K04354]
* PPP2R2B (141470608): serine/threonine-protein phosphatase 2A regulatory subunit B [K04354]
* PPP2R2D (141472279): serine/threonine-protein phosphatase 2A regulatory subunit B [K04354]
* PPP2R2A (141475813): serine/threonine-protein phosphatase 2A regulatory subunit B [K04354]
* PPP2CB (141469557): serine/threonine-protein phosphatase 2A catalytic subunit [K04382; EC 3.1.3.16]
* PPP2CA (141470245): serine/threonine-protein phosphatase 2A catalytic subunit [K04382; EC 3.1.3.16]
* SYMPK (141476502): symplekin [K06100]
* PPP1CB (141462462): serine/threonine-protein phosphatase PP1 catalytic subunit [K06269; EC 3.1.3.16]
* PPP1CC (141472330): serine/threonine-protein phosphatase PP1 catalytic subunit [K06269; EC 3.1.3.16]
* PPP1CA (141478037): serine/threonine-protein phosphatase PP1 catalytic subunit [K06269; EC 3.1.3.16]
* SMG1 (141472030): serine/threonine-protein kinase SMG1 [K08873; EC 2.7.11.1]
* SMG6 (141473112): protein SMG6 [K11124; EC 3.1.-.-]
* SMG5 (141475880): protein SMG5 [K11125]
* PPP2R3C (141465797): serine/threonine-protein phosphatase 2A regulatory subunit B'' [K11583]
* PPP2R3A (141468207): serine/threonine-protein phosphatase 2A regulatory subunit B'' [K11583]
* PPP2R3B (141470017): serine/threonine-protein phosphatase 2A regulatory subunit B'' [K11583]
* PPP2R5D (141462479): serine/threonine-protein phosphatase 2A regulatory subunit B' [K11584]
* PPP2R5C (141465949): serine/threonine-protein phosphatase 2A regulatory subunit B' [K11584]
* PPP2R5E (141466161): serine/threonine-protein phosphatase 2A regulatory subunit B' [K11584]
* PPP2R5A (141476241): serine/threonine-protein phosphatase 2A regulatory subunit B' [K11584]
* RBM8A (141475966): RNA-binding protein 8A [K12876]
* MAGOH (141467274): protein mago nashi [K12877]
* ALYREF (141472932): THO complex subunit 4 [K12881]
* NCBP1 (141477005): nuclear cap-binding protein subunit 1 [K12882]
* 141464618: nuclear cap-binding protein subunit 2 [K12883]
* NCBP2 (141468485): nuclear cap-binding protein subunit 2 [K12883]
* EIF4A3 (141466320): ATP-dependent RNA helicase [K13025; EC 5.6.2.7]
* PNN (141465278): pinin [K13114]
* PABPC1 (141462800): polyadenylate-binding protein [K13126]
* PABPC1L (141470819): polyadenylate-binding protein [K13126]
* PABPC4 (141474362): polyadenylate-binding protein [K13126]
* SRRM1 (141474211): serine/arginine repetitive matrix protein 1 [K13171]
* RNGTT (141466474): mRNA-capping enzyme [K13917; EC 2.7.7.50, 3.6.1.74]
* NXT2 (141464577): NTF2-related export protein 1/2 [K14285]
* CASC3 (141474649): protein CASC3 [K14323]
* SAP18 (141464764): histone deacetylase complex subunit SAP18 [K14324]
* RNPS1 (141471751): RNA-binding protein with serine-rich domain 1 [K14325]
* UPF1 (141475327): regulator of nonsense transcripts 1 [K14326; EC 5.6.2.5, 5.6.2.3]
* UPF2 (141479692): regulator of nonsense transcripts 2 [K14327]
* UPF3B (141465074): regulator of nonsense transcripts 3 [K14328]
* PAPOLA (141465864): poly(A) polymerase [K14376; EC 2.7.7.19]
* PAPOLG (141466355): poly(A) polymerase [K14376; EC 2.7.7.19]
* PABPN1L (141471493): polyadenylate-binding protein 2 [K14396]
* NUDT21 (141466969): cleavage and polyadenylation specificity factor subunit 5 [K14397]
* CPSF7 (141465661): cleavage and polyadenylation specificity factor subunit 6/7 [K14398]
* CPSF6 (141476916): cleavage and polyadenylation specificity factor subunit 6/7 [K14398]
* CLP1 (141466017): polyribonucleotide 5'-hydroxyl-kinase [K14399; EC 2.7.1.78]
* PCF11 (141467005): pre-mRNA cleavage complex 2 protein Pcf11 [K14400]
* CPSF2 (141465416): cleavage and polyadenylation specificity factor subunit 2 [K14402]
* CPSF3 (141468781): cleavage and polyadenylation specificity factor subunit 3 [K14403; EC 3.1.27.-]
* CPSF4 (141472037): cleavage and polyadenylation specificity factor subunit 4 [K14404]
* 141465105: pre-mRNA 3'-end-processing factor FIP1 [K14405]
* FIP1L1 (141469043): pre-mRNA 3'-end-processing factor FIP1 [K14405]
* CSTF1 (141470986): cleavage stimulation factor subunit 1 [K14406]
* CSTF2 (141464283): cleavage stimulation factor subunit 2 [K14407]
* CSTF3 (141466203): cleavage stimulation factor subunit 3 [K14408]
* SMG7 (141467955): protein SMG7 [K14409]
* HBS1L (141475180): elongation factor 1 alpha-like protein [K14416]
* WDR82 (141467441): COMPASS component SWD2 [K14962]
* WDR33 (141468318): polyadenylation factor subunit 2 [K15542]
* SSU72 (141474065): RNA polymerase II subunit A C-terminal domain phosphatase SSU72 [K15544; EC 3.1.3.16]
* 141474090: ATP-dependent RNA helicase DDX19/DBP5 [K18655; EC 5.6.2.7]
* GLE1 (141473674): nucleoporin GLE1 [K18723]
* TARDBP (141473943): TAR DNA-binding protein 43 [K23600]
